One subsystem of EMBL GEMs Defluviitalea phaphyphila Alg1, a genome-scale metabolic model of Defluviitalea phaphyphila Alg1: 8 reactions and 9 genes.
The model file names no subsystems; reactions are grouped by the subsystem or pathway that their identifiers have in BiGG, VMH, KEGG or MetaCyc, so a group may be only a fragment of its pathway.

- NADP+ + D-Serine <-> 2-Aminomalonate semialdehyde + H+ + NADPH in the cytosol. D-serine dehydrogenase, encoded by WP_058485082.1.
- NADP+ + L-Serine <-> 2-Aminomalonate semialdehyde + H+ + NADPH in the cytosol. L-serine dehydrogenase (EC 1.1.1.276), encoded by WP_058485082.1.
- ATP + (R)-Glycerate -> D-Glycerate 2-phosphate + ADP + H+ in the cytosol. Glycerate kinase (EC 2.7.1.31), encoded by WP_058484930.1 or WP_058485107.1.
- 3-Phospho-D-glycerate + NAD+ -> 3-Phosphohydroxypyruvate + H+ + NADH in the cytosol. Phosphoglycerate dehydrogenase (EC 1.1.1.95), encoded by WP_058485014.1 or WP_058485514.1.
- 3-Phosphohydroxypyruvate + L-Glutamate -> 2-Oxoglutarate + O-Phospho-L-serine in the cytosol. Phosphoserine transaminase (EC 2.6.1.52), encoded by WP_058485515.1.
- H2O + O-Phospho-L-serine -> Phosphate + L-Serine in the cytosol. Phosphoserine phosphatase (L-serine) (EC 3.1.3.3), encoded by WP_058485068.1 or WP_058485332.1.
- L-Serine + 5,6,7,8-Tetrahydrofolate <-> Glycine + H2O + 5,10-Methylenetetrahydrofolate in the cytosol. Glycine hydroxymethyltransferase, reversible (EC 2.1.2.1), encoded by WP_058486143.1.
- Acetyl-CoA + Glycine <-> L-2-Amino-3-oxobutanoate + CoA in the cytosol. Glycine C-acetyltransferase (EC 2.3.1.37), no gene assigned.

Genes: WP_058485082.1, WP_058486143.1, WP_058484930.1, WP_058485107.1, WP_058485014.1, WP_058485514.1, WP_058485515.1, WP_058485068.1, WP_058485332.1

Subsystem: Glycine and Serine Metabolism